(R)-pantothenate biosynthesis in Nocardioides soli

Class: Cofactor biosynthesis. Proteins placed by automatic annotation (unreviewed entries).

Sub-pathway: (R)-pantoate from 3-methyl-2-oxobutanoate
Step 1 of 2: 3-methyl-2-oxobutanoate hydroxymethyltransferase (EC 2.1.2.11). Genes: panB (FHU40_003956, A0A7W4Z270)
  (6R)-5,10-methylene-5,6,7,8-tetrahydrofolate + 3-methyl-2-oxobutanoate + H2O = 2-dehydropantoate + (6S)-5,6,7,8-tetrahydrofolate [RHEA:11824]

Sub-pathway: beta-alanine from L-aspartate
Step 1 of 1: aspartate 1-decarboxylase (EC 4.1.1.11). Genes: panD (FHU40_002568, A0A7W4VW46)
  L-aspartate + H(+) = beta-alanine + CO2 [RHEA:19497]

Sub-pathway: (R)-pantothenate from (R)-pantoate and beta-alanine
Step 1 of 1: pantoate--beta-alanine ligase (AMP-forming) (EC 6.3.2.1). Genes: panC (FHU40_002567, A0A7W4VWN2)
  (R)-pantoate + beta-alanine + ATP = (R)-pantothenate + AMP + diphosphate + H(+) [RHEA:10912]
